Pathway: Amino sugar and nucleotide sugar metabolism - Sphingomonas daechungensis
KEGG pathway sdh00520
Organism: Sphingomonas daechungensis (Prokaryotes > Bacteria > Alphaproteobacteria > Sphingomonas)
Genes are placed on KEGG's reference pathway by orthology. The organism may not use every step.
Only part of this genome's gene assignments is listed here.
Class: Metabolism > Glycan biosynthesis and metabolism

UDP-MurNAc biosynthesis, Fru-6P => UDP-MurNAc (module M00995, partly present):
1. D-Fructose 6-phosphate => D-Glucosamine 6-phosphate. L-Glutamine + D-Fructose 6-phosphate <=> L-Glutamate + D-Glucosamine 6-phosphate (R00768, EC 2.6.1.16). Catalysed by glutamine---fructose-6-phosphate transaminase (isomerizing): glmS (H9L15_11835).
2. D-Glucosamine 6-phosphate <=> alpha-D-Glucosamine 1-phosphate. alpha-D-Glucosamine 1-phosphate <=> D-Glucosamine 6-phosphate (R02060, EC 5.4.2.10). Catalysed by phosphoglucosamine mutase: H9L15_11870.
3. alpha-D-Glucosamine 1-phosphate => N-Acetyl-alpha-D-glucosamine 1-phosphate. Reaction R05332.
4. N-Acetyl-alpha-D-glucosamine 1-phosphate => UDP-N-acetyl-alpha-D-glucosamine. Reaction R00416.
5. UDP-N-acetyl-alpha-D-glucosamine => UDP-N-acetyl-3-(1-carboxyvinyl)-D-glucosamine. Phosphoenolpyruvate + UDP-N-acetyl-alpha-D-glucosamine <=> UDP-N-acetyl-3-(1-carboxyvinyl)-D-glucosamine + Orthophosphate (R00660, EC 2.5.1.7). Catalysed by UDP-N-acetylglucosamine 1-carboxyvinyltransferase: murA (H9L15_15495).
6. UDP-N-acetyl-3-(1-carboxyvinyl)-D-glucosamine => UDP-N-acetylmuramate. Reaction R03191 or R03192.

UDP-Glc biosynthesis, Glc => UDP-Glc (module M00549, partly present):
1. alpha-D-Glucose => alpha-D-Glucose 6-phosphate. ATP + alpha-D-Glucose <=> ADP + alpha-D-Glucose 6-phosphate (R01786, EC 2.7.1.2). Catalysed by glucokinase: H9L15_02695, glk (H9L15_10760).
2. alpha-D-Glucose 6-phosphate <=> D-Glucose 1-phosphate. Reaction R00959.
3. D-Glucose 1-phosphate <=> UDP-glucose. UTP + D-Glucose 1-phosphate <=> Diphosphate + UDP-glucose (R00289, EC 2.7.7.9). Catalysed by UTP--glucose-1-phosphate uridylyltransferase: H9L15_06855.

UDP-MurNAc biosynthesis, anhMurNAc => UDP-MurNAc (module M00996, partly present):
1. 1,6-Anhydro-N-acetyl-beta-muramate => N-Acetylmuramic acid 6-phosphate. Reaction R12755.
2. N-Acetylmuramic acid 6-phosphate => N-Acetylmuramate. Reaction R11785.
3. N-Acetylmuramate => N-Acetylmuramic acid alpha-1-phosphate. N-Acetylmuramate + ATP <=> N-Acetylmuramic acid alpha-1-phosphate + ADP (R11024, EC 2.7.1.221). Catalysed by N-acetylmuramate 1-kinase: H9L15_11075.
4. N-Acetylmuramic acid alpha-1-phosphate => UDP-N-acetylmuramate. N-Acetylmuramic acid alpha-1-phosphate + UTP <=> UDP-N-acetylmuramate + Diphosphate (R11025, EC 2.7.7.99). Catalysed by N-acetyl-alpha-D-muramate 1-phosphate uridylyltransferase: H9L15_11070.

Further reactions:
D-Mannose 1-phosphate <=> GDP-mannose. GTP + D-Mannose 1-phosphate <=> Diphosphate + GDP-mannose (R00885, EC 2.7.7.13). Catalysed by mannose-1-phosphate guanylyltransferase: H9L15_14255, H9L15_14260.
UDP-alpha-D-galactose <=> UDP-alpha-D-galactofuranose (R00505, EC 5.4.99.9). Catalysed by UDP-galactopyranose mutase: glf (H9L15_16295).
UDP-N-acetyl-alpha-D-glucosamine <=> UDP-N-acetyl-D-mannosamine (R00420, EC 5.1.3.14). Catalysed by UDP-N-acetylglucosamine 2-epimerase (non-hydrolysing): wecB (H9L15_04365).
N-Acetyl-D-glucosamine => N-Acetyl-alpha-D-glucosamine 1-phosphate. N-Acetyl-D-glucosamine + ATP <=> N-Acetyl-alpha-D-glucosamine 1-phosphate + ADP (R08968, EC 2.7.1.162, 2.7.1.-). Catalysed by N-acetylmuramate 1-kinase: H9L15_11075.
Chitobiose => N-Acetyl-D-glucosamine. Chitobiose + H2O <=> 2 N-Acetyl-D-glucosamine (R00022, EC 3.2.1.52). Catalysed by beta-N-acetylhexosaminidase: nagZ (H9L15_02865).
D-Glucose 1-phosphate <=> CDP-glucose. CTP + D-Glucose 1-phosphate <=> Diphosphate + CDP-glucose (R00956, EC 2.7.7.33). Catalysed by glucose-1-phosphate cytidylyltransferase: rfbF (H9L15_15115).
D-Glucose 1-phosphate => dTDP-glucose. dTTP + D-Glucose 1-phosphate <=> Diphosphate + dTDP-glucose (R02328, EC 2.7.7.24). Catalysed by glucose-1-phosphate thymidylyltransferase: rfbA (H9L15_11935).
UDP-L-arabinose <=> UDP-L-arabinofuranose (R09009, EC 5.4.99.9). Catalysed by UDP-galactopyranose mutase: glf.
Arabinan => L-Arabinose. Arabinan + H2O <=> Arabinan + L-Arabinose (R01762, EC 3.2.1.55). Catalysed by alpha-L-arabinofuranosidase: H9L15_01500.
D-Mannose => D-Mannose 6-phosphate. Protein N(pi)-phospho-L-histidine + D-Mannose <=> Protein histidine + D-Mannose 6-phosphate (R02630, EC 2.7.1.191). Catalysed by mannose PTS system EIIA component: H9L15_09525.
D-Fructose => D-Fructose 6-phosphate. ATP + D-Fructose <=> ADP + D-Fructose 6-phosphate (R00760, EC 2.7.1.4). Catalysed by fructokinase: H9L15_12245.
